Lipopolysaccharide Biosynthesis / Recycling in Noviherbaspirillum denitrificans TSA40
Subsystem of EMBL GEMs Noviherbaspirillum denitrificans TSA40, a genome-scale metabolic model of Noviherbaspirillum denitrificans TSA40. It holds 41 reactions and 25 genes.
The model file names no subsystems; reactions are grouped by the subsystem or pathway that their identifiers have in BiGG, VMH, KEGG or MetaCyc, so a group may be only a fragment of its pathway.

- D-Arabinose 5-phosphate + H2O + Phosphoenolpyruvate → 3-Deoxy-D-manno-octulosonate 8-phosphate + Phosphate in the cytosol. 3-deoxy -D-manno-octulosonic -acid 8-phosphate synthase (EC 2.5.1.55), encoded by WP_088709239.1.
- H2O + 3-Deoxy-D-manno-octulosonate 8-phosphate → 3-Deoxy-D-manno-2-octulosonate + Phosphate in the cytosol. 3-deoxy-manno-octulosonate-8-phosphatase (EC 3.1.3.45), encoded by WP_088709166.1.
- CTP + 3-Deoxy-D-manno-2-octulosonate → CMP-3-deoxy-D-manno-octulosonate + Diphosphate in the cytosol. 3-deoxy-manno-octulosonate cytidylyltransferase (EC 2.7.7.38), encoded by WP_088708173.1 or WP_088708426.1.
- CMP-3-deoxy-D-manno-octulosonate + 2,3,2'3'-Tetrakis(beta-hydroxymyristoyl)-D-glucosaminyl-1,6-beta-D-glucosamine 1,4'-bisphosphate → CMP + H+ + KDO-lipid IV(A) in the cytosol. 3-deoxy-D-manno-octulosonic acid transferase (EC 2.4.99.12), encoded by WP_088710266.1.
- CMP-3-deoxy-D-manno-octulosonate + KDO-lipid IV(A) → CMP + H+ + KDO(2)-lipid IV(A) in the cytosol. 3-deoxy-D-manno-octulosonic acid transferase (EC 2.4.99.13), encoded by WP_088710266.1.
- Dodecanoyl-ACP (n-C12:0ACP) + KDO(2)-lipid IV(A) → Acyl carrier protein + KDO(2)-lipid IV(A) with laurate in the cytosol. Endotoxin Synthesis (lauroyl transferase) (EC 2.3.1.241), no gene assigned.
- (R)-3-Hydroxytetradecanoyl-[acyl-carrier protein] + UDP-N-acetyl-D-glucosamine ⇌ Acyl carrier protein + UDP-3-O-(3-hydroxytetradecanoyl)-N-acetylglucosamine in the cytosol. UDP-N-acetylglucosamine acyltransferase (EC 2.3.1.129), encoded by WP_088709002.1 or (WP_040041346.1 and WP_088709002.1).
- H2O + UDP-3-O-(3-hydroxytetradecanoyl)-N-acetylglucosamine → Acetate + UDP-3-O-(3-hydroxytetradecanoyl)-D-glucosamine in the cytosol. UDP-3-O-acetylglucosamine deacetylase (EC 3.5.1.108), encoded by WP_088706773.1.
- (R)-3-Hydroxytetradecanoyl-[acyl-carrier protein] + UDP-3-O-(3-hydroxytetradecanoyl)-D-glucosamine → Acyl carrier protein + H+ + UDP-2,3-bis(3-hydroxytetradecanoyl)glucosamine in the cytosol. UDP-3-O-(3-hydroxymyristoyl)glucosamine acyltransferase (EC 2.3.1.191), encoded by WP_088709004.1.
- 2,3-Bis(3-hydroxytetradecanoyl)-beta-D-glucosaminyl 1-phosphate + UDP-2,3-bis(3-hydroxytetradecanoyl)glucosamine → H+ + Lipid A Disaccharide + UDP in the cytosol. Lipid A disaccaride synthase (EC 2.4.1.182), encoded by WP_088709001.1.
- ATP + Lipid A Disaccharide → ADP + H+ + 2,3,2'3'-Tetrakis(beta-hydroxymyristoyl)-D-glucosaminyl-1,6-beta-D-glucosamine 1,4'-bisphosphate in the cytosol. Tetraacyldisaccharide 4'kinase (EC 2.7.1.130), encoded by WP_088708428.1.
- H2O + UDP-2,3-bis(3-hydroxytetradecanoyl)glucosamine → 2 H+ + 2,3-Bis(3-hydroxytetradecanoyl)-beta-D-glucosaminyl 1-phosphate + UMP in the cytosol. UDP-sugar hydrolase (EC 3.6.1.54), encoded by WP_088709779.1.
- KDO(2)-lipid IV(A) with laurate + Myristoyl-ACP (n-C14:0ACP) → Acyl carrier protein + KDO(2)-lipid (A) in the cytosol. Endotoxin Synthesis (myristoyl transferase) (EC 2.3.1.243), no gene assigned.
- ADP-L-glycero-D-manno-heptose + KDO(2)-lipid (A) → ADP + H+ + Heptosyl-kdo2-lipidA in the cytosol. Heptosyltransferase I (LPS core synthesis) (EC 2.4), encoded by WP_088708258.1 or WP_088710220.1.
- ADP-L-glycero-D-manno-heptose + Heptosyl-kdo2-lipidA → ADP + H+ + Heptosyl-heptosyl-kdo2-lipidA in the cytosol. Heptosyltransferase II (LPS core synthesis) (EC 2), encoded by WP_088706690.1 or WP_088709535.1.
- Heptosyl-heptosyl-kdo2-lipidA + UDPglucose → H+ + UDP + Glucosyl-heptosyl-heptosyl-kdo2-lipidA in the cytosol. Glucosyltransferase (LPS core synthesis) (glucosyl-(1->4Hep1)-heptosyl-(1->3)-heptosyl-(1->5)-kdo2-lipidA), no gene assigned.
- ADP-L-glycero-D-manno-heptose + Glucosyl-heptosyl-heptosyl-kdo2-lipidA → ADP + H+ + Heptosyl-glucosyl-heptosyl-heptosyl-kdo2-lipidA in the cytosol. Heptosyltransferase (LPS core synthesis) (heptosyl-(1->3Hep2)-glucosyl-(1->4Hep1)-heptosyl-(1->3)-heptosyl-(1->5)-kdo2-lipidA), no gene assigned.
- ATP [cytosol] + H2O [cytosol] + Heptosyl-glucosyl-heptosyl-heptosyl-kdo2-lipidA [cytosol] → ADP [cytosol] + H+ [cytosol] + Phosphate [cytosol] + Heptosyl-glucosyl-heptosyl-heptosyl-kdo2-lipidA [periplasm]. Geobacter metallireucens modelified lipid A transport via ABC system (periplasm), encoded by WP_088706852.1.
- Undecaprenyl phosphate-4-amino-4-deoxy-L-arabinose + Heptosyl-glucosyl-heptosyl-heptosyl-kdo2-lipidA → Undecaprenyl phosphate + 4-Amino-4-deoxy-L-arabinose modified core oligosaccharide lipid A (G. metallireducens, variant 1) in the periplasm. 4-amino-4-deoxy-L-arabinotransferase (LPS lipid A modification, periplasmic face of membrane)), no gene assigned.
- ATP [cytosol] + H2O [cytosol] + 4-Amino-4-deoxy-L-arabinose modified core oligosaccharide lipid A (G. metallireducens, variant 1) [periplasm] → ADP [cytosol] + H+ [cytosol] + Phosphate [cytosol] + 4-Amino-4-deoxy-L-arabinose modified core oligosaccharide lipid A (G. metallireducens, variant 1) [extracellular space]. G. metallireducens core lipid A transport via ABC system (periplasm to extracellular), no gene assigned.
- Undecaprenyl phosphate [periplasm] → Undecaprenyl phosphate [cytosol]. Undecaprenyl phosphate transport (cytoplasm to periplasm), no gene assigned.
- Undecaprenyl phosphate + UDPgalactose → UMP + Undecaprenyl-diphosphate-galactose in the cytosol. Galactosyltransferase LPS O antigen biosynthesis, no gene assigned.
- DTDP-L-rhamnose + Undecaprenyl-diphosphate-galactose → DTDP + H+ + Undecaprenyl-diphosphate-galactose-rhamnose in the cytosol. Rhamnosyl transferase LPS O antigen biosynthesis, no gene assigned.
- GDP-D-mannose + Undecaprenyl-diphosphate-galactose-rhamnose → GDP + H+ + Undecaprenyl-diphosphate-galactose-rhamnose-mannose in the cytosol. Mannosyl transferase LPS O antigen biosynthesis, no gene assigned.
- Undecaprenyl-diphosphate-galactose-rhamnose-mannose + CDP-abequose → CDP + H+ + Undecaprenyl diphosphate galactose-rhamnose-mannose-abequose in the cytosol. Abequosyl transferase LPS O antigen biosynthesis, no gene assigned.
- ATP [cytosol] + H2O [cytosol] + KDO(2)-lipid (A) [cytosol] → ADP [cytosol] + H+ [cytosol] + Phosphate [cytosol] + KDO(2)-lipid (A) [periplasm]. Lipid A transport via ABC system (periplasm), encoded by WP_088705906.1 or WP_088706852.1.
- KDO(2)-lipid (A) + Phosphatidylethanolamine (dihexadec-9enoyl, n-C16:1) → 1,2-Diacyl-sn-glycerol (dihexadec-9-enoyl, n-C16:1) + Phosphoethanolamine KDO(2)-lipid (A) in the periplasm. Phosphoethanolamine transferase (c-C16:1), encoded by WP_088710526.1.
- Phosphoethanolamine KDO(2)-lipid (A) [periplasm] → Phosphoethanolamine KDO(2)-lipid (A) [extracellular space]. Phosphoethanolamine lipid A transport via vector (periplasm to extracellular), no gene assigned.
- KDO(2)-lipid (A) + Phosphatidylethanolamine (dioctadec-11-enoyl, n-C18:1) → 1,2-Diacyl-sn-glycerol (dioctadec-11-enoyl, n-C18:1) + Phosphoethanolamine KDO(2)-lipid (A) in the periplasm. Phosphoethanolamine transferase (c-C16:1), encoded by WP_088710526.1.
- Cis-hexadec-9-enoyl-[acyl-carrier protein] (n-C16:1) + KDO(2)-lipid IV(A) → Acyl carrier protein + KDO(2)-lipid IV(A) with palmitoleoyl in the cytosol. Endotoxin Synthesis (palmitoleoyl ACP), encoded by WP_088705793.1.
- KDO(2)-lipid IV(A) with palmitoleoyl + Myristoyl-ACP (n-C14:0ACP) → Acyl carrier protein + Cold adapted KDO(2)-lipid (A) in the cytosol. Endotoxin Synthesis (myristoyl transferase), no gene assigned.
- ATP [cytosol] + H2O [cytosol] + Cold adapted KDO(2)-lipid (A) [cytosol] → ADP [cytosol] + H+ [cytosol] + Phosphate [cytosol] + Cold adapted KDO(2)-lipid (A) [periplasm]. Lipid (cold) A transport via ABC system (periplasm), encoded by WP_088705906.1.
- Cold adapted KDO(2)-lipid (A) [periplasm] → Cold adapted KDO(2)-lipid (A) [extracellular space]. Cold lipid A transport via vector (periplasm to extracellular), no gene assigned.
- Sedoheptulose 7-phosphate → D-Glycero-D-manno-heptose 7-phosphate in the cytosol. Sedoheptulose 7-phosphate isomerase (EC 5.3.1.28), encoded by WP_088706955.1 or WP_088707709.1.
- ATP + D-Glycero-D-manno-heptose 7-phosphate → ADP + D-Glycero-D-manno-heptose 1,7-bisphosphate + H+ in the cytosol. D-glycero-D-manno-heptose 7-phosphate kinase, encoded by WP_088710135.1.
- D-Glycero-D-manno-heptose 1,7-bisphosphate + H2O → D-Glycero-D-manno-heptose 1-phosphate + Phosphate in the cytosol. D-glycero-D-manno-heptose 1,7-bisphosphate phosphatase, encoded by WP_088706689.1.
- ATP + D-Glycero-D-manno-heptose 1-phosphate + H+ → ADP-D-glycero-D-manno-heptose + Diphosphate in the cytosol. D-glycero-D-manno-hepose 1-phosphate adenyltransferase (EC 2.7.7.70), encoded by WP_088710135.1.
- ADP-D-glycero-D-manno-heptose → ADP-L-glycero-D-manno-heptose in the cytosol. ADP-D-glycero-D-manno-heptose epimerase (EC 5.1.3.20), no gene assigned.
- NAD+ + UDP-D-glucuronate → CO2 + NADH + UDP-4-keto-pyranose in the cytosol. UDP-glucuronate C-4'' decarboxylase (EC 1.1.1.305), no gene assigned.
- L-Glutamate + UDP-4-keto-pyranose ⇌ 2-Oxoglutarate + Uridine 5''-diphospho-{beta}-4-deoxy-4-amino-L-arabinose in the cytosol. UDP-4''-ketopentose:UDP-4-amino-4-deoxy-L-arabinose aminotransferase (EC 2.6.1.87), encoded by WP_088708174.1.
- Undecaprenyl phosphate-4-amino-4-deoxy-L-arabinose [cytosol] → Undecaprenyl phosphate-4-amino-4-deoxy-L-arabinose [periplasm]. Transport (cytoplasm to periplasm), no gene assigned.

Genes: WP_088705793.1, WP_088706852.1, WP_088710135.1, WP_088706689.1, WP_088708258.1, WP_088710220.1, WP_088706690.1, WP_088709535.1, WP_088708173.1, WP_088708426.1, WP_088709166.1, WP_088709239.1, WP_088705906.1, WP_088709001.1, WP_088710266.1, WP_088710526.1, WP_088706955.1, WP_088707709.1, WP_088708428.1, WP_088709004.1, WP_088709002.1, WP_040041346.1, WP_088708174.1, WP_088706773.1, WP_088709779.1